Hypericibacter-adhaerens (paromita98/RECONSTRUCTION-OF-GENOME-SCALE-METABOLIC-MODEL): glycerol-3-phosphate shuttle
Organism: Hypericibacter adhaerens
8 reactions and 2 genes.

1. sn-Glycerol-3-phosphate:NAD+ 2-oxidoreductase, EC 1.1.1.94
   H+ + NADH + Glycerone-phosphate -> NAD + Glycerol-3-phosphate  (cytosol)
   Genes: NZ_CP042582_1_5741776_5740808

2. glycerol-3-phosphate dehydrogenase (menaquinone 7), EC 1.1.5.3
   Glycerol-3-phosphate + Menaquinone 7 -> Glycerone-phosphate + mql7  (cytosol)
   Genes: NZ_CP042582_1_4623263_4621779

3. sn-glycerol 3-phosphate:ubiquinone-8 oxidoreductase, EC 1.1.5.3
   Glycerol-3-phosphate + Ubiquinone-8 -> Glycerone-phosphate + Ubiquinol-8  (cytosol)
   Genes: NZ_CP042582_1_4623263_4621779

4. glycerol-3-phosphate dehydrogenase (menaquinone-8), EC 1.1.5.3
   Glycerol-3-phosphate + Menaquinone 8 -> Glycerone-phosphate + Menaquinol 8  (cytosol)
   Genes: NZ_CP042582_1_4623263_4621779

5. anaerobic glycerol-3-phosphate dehydrogenase, EC 1.1.5.3
   Glycerol-3-phosphate + 2-Demethylmenaquinone 8 -> Glycerone-phosphate + 2-Demethylmenaquinol 8  (cytosol)
   Genes: NZ_CP042582_1_4623263_4621779

6. glycerol-3-phosphate dehydrogenase (methylmenaquinone 7), EC 1.1.5.3
   Glycerol-3-phosphate + methylmenaquinone 7 -> Glycerone-phosphate + methymenaquinol 7  (cytosol)
   Genes: NZ_CP042582_1_4623263_4621779

7. sn-glycerol 3-phosphate:ubiquinone oxidoreductase, EC 1.1.5.3
   Glycerol-3-phosphate + Q -> Glycerone-phosphate + QH2  (cytosol)
   Genes: NZ_CP042582_1_4623263_4621779

8. sn-glycerol 3-phosphate:quinone oxidoreductase, EC 1.1.5.3
   Glycerol-3-phosphate + Chinone -> Glycerone-phosphate + Quinol  (cytosol)
   Genes: NZ_CP042582_1_4623263_4621779

Genes: NZ_CP042582_1_5741776_5740808, NZ_CP042582_1_4623263_4621779